CMP-3-deoxy-D-manno-octulosonate biosynthesis in endosymbiont of Ridgeia piscesae

Class: Nucleotide-sugar biosynthesis. Proteins placed by automatic annotation (unreviewed entries).

Sub-pathway: CMP-3-deoxy-D-manno-octulosonate from 3-deoxy-D-manno-octulosonate and CTP
Step 1 of 1: 3-deoxy-manno-octulosonate cytidylyltransferase (EC 2.7.7.38). Genes: kdsB (Ga0074115_12737, A0A0T5YZ68)
  3-deoxy-alpha-D-manno-oct-2-ulosonate + CTP = CMP-3-deoxy-beta-D-manno-octulosonate + diphosphate [RHEA:23448]
